Aminoacyl-tRNA biosynthesis in Methylocystis sp. (strain SC2)
Subsystem of Path2Models BMID000000142642, a genome-scale metabolic model of Methylocystis sp. (strain SC2). It holds 21 reactions and 25 genes.
The model assigns no subsystems; reactions are grouped by the KEGG pathway of their KEGG reaction, so a group may be only a fragment of its pathway. Arrows are two-way because the pipeline did not curate directions.

- (6S)-5,6,7,8-tetrahydrofolate + N-formylmethionyl-tRNA(fMet) ⇌ 10-formyltetrahydrofolate(2-) + Met-tRNA(Met) in the intracellular. 10-Formyltetrahydrofolate:L-methionyl-tRNA N-formyltransferase (EC 2.1.2.9), encoded by BN69_2298. KEGG R03940.
- H(+) + diphosphate(3-) + AMP + Met-tRNA(Met) ⇌ ATP + L-methionine zwitterion + tRNA(Met) in the intracellular. L-Methionine:tRNAMet ligase (AMP-forming) (EC 6.1.1.10), encoded by BN69_0238. KEGG R03659.
- H(+) + ATP + L-cysteine zwitterion + tRNA(Cys) ⇌ diphosphate(3-) + AMP + L-cysteinyl-tRNA(Cys) in the intracellular. L-Cysteine:tRNA(Cys) ligase (AMP-forming) (EC 6.1.1.16), encoded by BN69_0887. KEGG R03650.
- ATP + L-glutamate + tRNA(Glu) ⇌ diphosphate(3-) + AMP + L-glutamyl-tRNA(Glu) in the intracellular. L-glutamate:tRNA(Glu) ligase (AMP-forming) (EC 6.1.1.17, 6.1.1.24), encoded by BN69_0036 or BN69_1201. KEGG R05578.
- H2O + ATP + L-glutamine zwitterion + L-glutamyl-tRNA(Glu) ⇌ 2 H(+) + ADP + L-glutamate + Gln-tRNA(Gln) + phosphate in the intracellular. Glu-tRNA(Gln):L-glutamine amido-ligase(ADP-forming) (EC 6.3.5.7), encoded by BN69_3554 or BN69_3555 or BN69_3558. KEGG R03905.
- H2O + ATP + L-glutamine zwitterion + L-aspartyl-tRNA(Asn) ⇌ 2 H(+) + ADP + L-glutamate + Asn-tRNA(Asn) + phosphate in the intracellular. Asp-tRNA(Asn):L-glutamine amido-ligase (ADP-forming) (EC 6.3.5.6), encoded by BN69_3554 or BN69_3555 or BN69_3558. KEGG R04212.
- H(+) + diphosphate(3-) + AMP + L-isoleucyl-tRNA(Ile) ⇌ L-isoleucine zwitterion + ATP + tRNA(Ile) in the intracellular. L-Isoleucine:tRNA(Ile) ligase (AMP-forming) (EC 6.1.1.5), encoded by BN69_2146. KEGG R03656.
- H(+) + diphosphate(3-) + AMP + L-phenylalanyl-tRNA(Phe) ⇌ ATP + tRNA(Phe) + L-phenylalanine in the intracellular. L-Phenylalanine:tRNA(Ala) ligase (AMP-forming) (EC 6.1.1.20), encoded by BN69_2899 or BN69_2902. KEGG R03660.
- 2 H(+) + diphosphate(3-) + AMP + Arg-tRNA(Arg) ⇌ ATP + L-argininium(1+) + tRNA(Arg) in the intracellular. L-Arginine:tRNA(Arg) ligase (AMP-forming) (EC 6.1.1.19), encoded by BN69_0058. KEGG R03646.
- H(+) + diphosphate(3-) + AMP + glycyl-tRNA(Gly) ⇌ glycine + ATP + tRNA(Gly) in the intracellular. glycine:tRNA(Gly) ligase (AMP-forming) (EC 6.1.1.14), encoded by BN69_3004 or BN69_3247. KEGG R03654.
- ATP + L-aspartate(1-) + tRNA(Asp) ⇌ diphosphate(3-) + AMP + L-aspartyl-tRNA(Asn) in the intracellular. L-Aspartate:tRNA(Asp) ligase (AMP-forming) (EC 6.1.1.12, 6.1.1.23), encoded by BN69_1150. KEGG R05577.
- H(+) + diphosphate(3-) + AMP + L-seryl-tRNA(Ser) ⇌ ATP + L-serine + tRNA(Ser) in the intracellular. L-Serine:tRNA(Ser) ligase (AMP-forming) (EC 6.1.1.11), encoded by BN69_0068. KEGG R03662.
- H(+) + ATP + L-serine + tRNA(Sec) ⇌ diphosphate(3-) + AMP + L-seryl-tRNA(Sec) in the intracellular. L-serine:tRNASec ligase (AMP-forming) (EC 6.1.1.11), encoded by BN69_0068. KEGG R08218.
- H(+) + diphosphate(3-) + AMP + L-valyl-tRNA(Val) ⇌ L-valine zwitterion + ATP + tRNA(Val) in the intracellular. L-Valine:tRNAVal ligase (AMP-forming) (EC 6.1.1.9), encoded by BN69_2962. KEGG R03665.
- H(+) + diphosphate(3-) + AMP + Ala-tRNA(Ala) ⇌ ATP + L-alanine zwitterion + tRNA(Ala) in the intracellular. L-Alanine:tRNA(Ala) ligase (AMP-forming) (EC 6.1.1.7), encoded by BN69_3327. KEGG R03038.
- H(+) + ATP + L-lysinium(1+) + MNXM95609 ⇌ diphosphate(3-) + AMP + L-lysyl-tRNA(Lys) in the intracellular. L-Lysine:tRNALys ligase (AMP-forming) (EC 6.1.1.6), encoded by BN69_1731 or BN69_2538. KEGG R03658.
- H(+) + diphosphate(3-) + AMP + Leu-tRNA(Leu) ⇌ L-leucine zwitterion + ATP + tRNA(Leu) in the intracellular. L-Leucine:tRNA(Leu) ligase (AMP-forming) (EC 6.1.1.4), encoded by BN69_2945. KEGG R03657.
- H(+) + diphosphate(3-) + AMP + L-threonyl-tRNA(Thr) ⇌ L-threonine zwitterion + ATP + tRNA(Thr) in the intracellular. L-Threonine:tRNA(Thr) ligase (AMP-forming) (EC 6.1.1.3), encoded by BN69_1056. KEGG R03663.
- H(+) + diphosphate(3-) + AMP + L-tryptophyl-tRNA(Trp) ⇌ ATP + tRNA(Trp) + L-tryptophan zwitterion in the intracellular. L-Tryptophan -tRNA(Trp) ligase (AMP-forming) (EC 6.1.1.2), encoded by BN69_0835. KEGG R03664.
- H(+) + diphosphate(3-) + AMP + L-tyrosyl-tRNA(Tyr) ⇌ ATP + L-tyrosine zwitterion + tRNA(Tyr) in the intracellular. L-Tyrosine:tRNA(Tyr) ligase (AMP-forming) (EC 6.1.1.1), encoded by BN69_3301. KEGG R02918.
- H(+) + diphosphate(3-) + AMP + L-prolyl-tRNA(Pro) ⇌ L-proline + ATP + tRNA(Pro) in the intracellular. L-proline:tRNA(Pro) ligase (AMP-forming) (EC 6.1.1.15), encoded by BN69_3187. KEGG R03661.

Genes: BN69_2298, BN69_0036, BN69_1201, BN69_2146, BN69_2899, BN69_2902, BN69_0058, BN69_0887, BN69_3004, BN69_3247, BN69_1150, BN69_0068, BN69_0238, BN69_2962, BN69_3327, BN69_1731, BN69_2538, BN69_2945, BN69_1056, BN69_0835, BN69_3301, BN69_3187, BN69_3554, BN69_3555, BN69_3558